Thiamine diphosphate biosynthesis in Legionella adelaidensis

Class: Cofactor biosynthesis. Proteins placed by automatic annotation (unreviewed entries).

Sub-pathway: 4-methyl-5-(2-phosphoethyl)-thiazole from 5-(2-hydroxyethyl)-4-methylthiazole
Step 1 of 1: hydroxyethylthiazole kinase (EC 2.7.1.50). Genes: thiM (Lade_2011, A0A0W0R108)
  5-(2-hydroxyethyl)-4-methylthiazole + ATP = 4-methyl-5-(2-phosphooxyethyl)-thiazole + ADP + H(+) [RHEA:24212]

Sub-pathway: thiamine phosphate from 4-amino-2-methyl-5-diphosphomethylpyrimidine and 4-methyl-5-(2-phosphoethyl)-thiazole
Step 1 of 1: thiamine phosphate synthase (EC 2.5.1.3). Genes: thiDE (Lade_2010, A0A0W0R0U7)
  2-[(2R,5Z)-2-carboxy-4-methylthiazol-5(2H)-ylidene]ethyl phosphate + 4-amino-2-methyl-5-(diphosphooxymethyl)pyrimidine + 2 H(+) = thiamine phosphate + CO2 + diphosphate [RHEA:47844]
  2-(2-carboxy-4-methylthiazol-5-yl)ethyl phosphate + 4-amino-2-methyl-5-(diphosphooxymethyl)pyrimidine + 2 H(+) = thiamine phosphate + CO2 + diphosphate [RHEA:47848]
  4-methyl-5-(2-phosphooxyethyl)-thiazole + 4-amino-2-methyl-5-(diphosphooxymethyl)pyrimidine + H(+) = thiamine phosphate + diphosphate [RHEA:22328]

Sub-pathway: thiamine diphosphate from thiamine phosphate
Step 1 of 1: thiamine-phosphate kinase (EC 2.7.4.16). Genes: thiL (Lade_0843, A0A0W0R596)
  thiamine phosphate + ATP = thiamine diphosphate + ADP [RHEA:15913]

Not placed at a step:
Other members. Genes: thiD (Lade_2012, A0A0W0R142)
